AGORA2 Eubacterium oxidoreducens DSM 3217, a genome-scale metabolic model of Eubacterium oxidoreducens DSM 3217: subsystems with one or two reactions

Pentose and glucuronate interconversions
- D-ribulose 5-phosphate(2-) ⇌ D-Arabinose 5-phosphate in the cytosol. arabinose-5-phosphate isomerase (EC 5.3.1.13), encoded by BLS20_RS11240.
- proton + (R)-lactaldehyde + Nicotinamide adenine dinucleotide phosphate - reduced ⇌ (R)-propane-1,2-diol + Nicotinamide adenine dinucleotide phosphate in the cytosol. Lacaldehyde reductase (R-propane-1,2-diol forming), NADPH (EC 1.1.1.21), encoded by BLS20_RS08500.

Beta-alanine metabolism
- L-aspartate + proton → beta-alanine + Carbon dioxide in the cytosol. Aspartate 1-Decarboxylase (EC 4.1.1.11, 4.1.1.15), encoded by BLS20_RS07130.

Benzoate degradation
- 2-Carboxy-2,5-dihydro-5-oxofuran-2-acetate + proton → 5-Oxo-4,5-dihydrofuran-2-acetate + Carbon dioxide in the cytosol. 4-carboxymuconolactone decarboxylase (EC 4.1.1.44), encoded by BLS20_RS11975.

Glyoxylate and dicarboxylate metabolism
- Formate + Nicotinamide adenine dinucleotide → Carbon dioxide + Nicotinamide adenine dinucleotide - reduced in the cytosol. Formate Dehydrogenase (EC 1.2.1.2), encoded by BLS20_RS01540 or BLS20_RS11155.
- L-tartrate → Water + Oxaloacetate in the cytosol. L(+)-tartrate dehydratase (EC 4.2.1.32), encoded by BLS20_RS12750 or BLS20_RS12755.

Nucleotide sugar metabolism
- dTTP + D-Glucose 1-phosphate + proton → dTDP-glucose(2-) + Diphosphate in the cytosol. Glucose-1-Phosphate Thymidylyltransferase (EC 2.7.7.24), encoded by BLS20_RS11170.
- dTDP-glucose(2-) → dTDP-4-dehydro-6-deoxy-alpha-D-glucose(2-) + Water in the cytosol. DTDPglucose 4, 6-Dehydratase (EC 4.2.1.46), encoded by BLS20_RS12665 or BLS20_RS11175.

tRNA Charging
- L-Glutamyl-tRNA(Glu) + proton + Nicotinamide adenine dinucleotide phosphate - reduced → L-Glutamate 1-semialdehyde + Nicotinamide adenine dinucleotide phosphate + tRNA (Glu) in the cytosol. glutamyl-tRNA reductase (EC 1.2.1.70), encoded by BLS20_RS06290.
- ATP + L-glutamate + tRNA (Glu) → AMP + L-Glutamyl-tRNA(Glu) + Diphosphate in the cytosol. Glutamyl-tRNA synthetase (EC 6.1.1.17), encoded by BLS20_RS07120.

Tetrahydrobiopterin metabolism
- GTP + Water → 7,8-dihydroneopterin 3-triphosphate(4-) + Formate + proton in the cytosol. GTP Cyclohydrolase I (EC 3.5.4.16), encoded by BLS20_RS01415.

Miscellaneous
- Carbon dioxide + Water ⇌ proton + Bicarbonate in the cytosol. Carboxylic Acid Dissociation (EC 4.2.1.1), no gene assigned.

Lipopolysaccharide biosynthesis
- D-Arabinose 5-phosphate + Water + Phosphoenolpyruvate ⇌ 3-Deoxy-D-manno-octulosonate 8-phosphate + hydrogenphosphate in the cytosol. 3-deoxy-D-manno-octulosonic-acid 8-phosphate synthease, reversible (EC 2.5.1.55), encoded by BLS20_RS11235.
- dTDP-4-dehydro-6-deoxy-L-mannose(2-) + proton + Nicotinamide adenine dinucleotide phosphate - reduced ⇌ dTDP-L-rhamnose + Nicotinamide adenine dinucleotide phosphate in the cytosol. dTDP-4-dehydrorhamnose reductase, reversible (EC 1.1.1.133), encoded by BLS20_RS11180.

Nitrogen metabolism
- 16 ATP + 8 Reduced ferredoxin + 16 Water + 2 Nitrogen → 16 ADP + 8 Oxidized ferredoxin + 2 Hydrogen + 12 proton + 4 Ammonium + 16 hydrogenphosphate in the cytosol. Nitrogenase (EC 1.19.6.1), encoded by BLS20_RS09945.

Oxidative phosphorylation
- Water + Diphosphate → proton + 2 hydrogenphosphate in the cytosol. Inorganic Diphosphatase (EC 3.6.1.1), encoded by BLS20_RS04275.

Selenoamino acid metabolism
- ATP + Water + Selenide → AMP + hydrogenphosphate + Selenophosphate in the cytosol. Selenophosphate Synthase (EC 2.7.9.3), encoded by BLS20_RS11110.

ROS detoxification
- Hydrogen peroxide + Reduced thioredoxin → 2 Water + Oxidized thioredoxin in the cytosol. hydrogen peroxide reductase (thioredoxin) (EC 1.11.1.7), encoded by BLS20_RS02330.

Unassigned
- Isocitrate + Nicotinamide adenine dinucleotide phosphate ⇌ oxalatosuccinate(3-) + proton + Nicotinamide adenine dinucleotide phosphate - reduced in the cytosol. Isocitrate:NADP+ Oxidoreductase (Decarboxylating) Ec:1.1.1.42, encoded by BLS20_RS03230.
- oxalatosuccinate(3-) + proton → 2-Oxoglutarate + Carbon dioxide in the cytosol. Oxalosuccinate:NADP+ Oxidoreductase (Decarboxylating) Ec:1.1.1.42, encoded by BLS20_RS03230.